Siroheme biosynthesis in Mesorhizobium wenxiniae

Class: Porphyrin-containing compound metabolism. Proteins placed by automatic annotation (unreviewed entries).

Sub-pathway: sirohydrochlorin from precorrin-2
Step 1 of 1: precorrin-2 dehydrogenase (EC 1.3.1.76). Genes: cobA (CIT31_21330, A0A271KCY1)
  precorrin-2 + NAD(+) = sirohydrochlorin + NADH + 2 H(+) [RHEA:15613]

Not placed at a step:
Other members. Genes: cobA (CIT31_10685, A0A271KFP5)
